Cobalamine/B12 biosynthesis in Desulfoluna limicola ASN36

Genome GCF_021654575.1 (Thermodesulfobacteriota); 18 of 24 orthologous groups present.

- CysG, Uroporphyrinogen-III C-methyltransferase (COG0007; EC 2.1.1.107): L6434_RS15225 (WP_236888934.1, 505 aa)
- CobF, Precorrin-2 methylase (COG2243; EC 2.1.1.130): L6434_RS00970 (WP_236890875.1, 242 aa)
- CobJ, Precorrin-3B methylase (COG1010; EC 2.1.1.131): L6434_RS01000 (WP_236890881.1, 246 aa)
- CobM, Precorrin-4 methylase (COG2875; EC 2.1.1.133;EC 2.1.1.271): L6434_RS00990 (WP_236890879.1, 259 aa)
- CobL, Precorrin-6B methylase 1 (COG2241; EC 2.1.1.132): L6434_RS00985 (WP_236890878.1, 406 aa)
- CobL, Precorrin-6B methylase 2 (COG2242; EC 2.1.1.132): L6434_RS00985 (WP_236890878.1, 406 aa)
- CobH, Precorrin-8X methylmutase CbiC/CobH (COG2082; EC 5.4.99.61): L6434_RS00965 (WP_236890874.1, 205 aa)
- CobB, Cobyrinic acid a,c-diamide synthase (COG1797; EC 6.3.5.9;EC6.3.5.11): L6434_RS00960 (WP_236890873.1, 465 aa), L6434_RS18330 (WP_236889578.1, 469 aa)
- BtuR, ATP:corrinoid adenosyltransferase (COG2109; EC 2.5.1.17): L6434_RS01005 (WP_236890882.1, 173 aa), L6434_RS04990 (WP_236891662.1, 185 aa)
- CobQ, Cobyric acid synthase (COG1492; EC 6.3.5.10): L6434_RS01010 (WP_236890883.1, 505 aa)
- CbiB, Cobalamin biosynthesis protein CobD/CbiB (COG1270; EC 6.3.1.10): L6434_RS01035 (WP_236890888.1, 322 aa)
- CobU, Adenosyl cobinamide kinase/adenosyl cobinamide phosphate guanylyltransferase (COG2087; EC 2.7.7.62;EC 2.7.1.156): L6434_RS01015 (WP_236890884.1, 175 aa)
- CobS, Cobalamin synthase CobS (adenosylcobinamide-GDP ribazoletransferase) (COG0368; EC 2.7.8.26): L6434_RS01020 (WP_236890885.1, 248 aa)
- CbiK, Cobalamin biosynthesis protein CbiK, Co2+ chelatase (COG4822; EC 4.99.1.3): L6434_RS00940 (WP_236890869.1, 324 aa)
- SirB, Sirohydrochlorin ferrochelatase (COG2138; EC 4.99.1.3): L6434_RS04740 (WP_236891613.1, 131 aa)
- CbiG, Cobalt-precorrin 5A hydrolase (COG2073; EC 3.7.1.12): L6434_RS00995 (WP_236890880.1, 342 aa)
- CbiD, Cobalt-precorrin-5B methyltransferase (COG1903; EC 2.1.1.195): L6434_RS00980 (WP_236890877.1, 362 aa)
- CobT, NaMN:DMB phosphoribosyltransferase (COG2038; EC 2.4.2.21): L6434_RS23905 (WP_236890640.1, 355 aa)
Not found in this genome: CobK (COG2099), CobN (COG1429), CobT2 (COG4547), PduO (COG2096), CobY (COG2266), CbiZ (COG1865)
